Pathway: Pyruvate metabolism - Carassius auratus (goldfish)
KEGG pathway caua00620
Organism: Carassius auratus (goldfish) (Eukaryotes > Animals > Fishes > Cypriniformes)
Genes are placed on KEGG's reference pathway by orthology. The organism may not use every step.
Class: Metabolism > Carbohydrate metabolism

[Pyruvate oxidation, pyruvate => acetyl-CoA (module M00307, complete in this genome)]
Step 1: Pyruvate + Thiamin diphosphate => 2-(alpha-Hydroxyethyl)thiamine diphosphate. Pyruvate + Thiamin diphosphate <=> 2-(alpha-Hydroxyethyl)thiamine diphosphate + CO2 (R00014, EC 1.2.4.1). Catalysed by pyruvate dehydrogenase E1 component subunit alpha: 113066212, 113042466, 113048780, 113048782, 113091397; pyruvate dehydrogenase E1 component subunit beta: 113091800, 113091801, 113079625, 113079626, 113079627, 113080099, pdhb (113064703).
Step 2: 2-(alpha-Hydroxyethyl)thiamine diphosphate + Enzyme N6-(lipoyl)lysine <=> [Dihydrolipoyllysine-residue acetyltransferase] S-acetyldihydrolipoyllysine + Thiamin diphosphate (R03270, EC 1.2.4.1). Catalysed by pyruvate dehydrogenase E1 component subunit alpha: 113066212, 113042466, 113048780, 113048782, 113091397; pyruvate dehydrogenase E1 component subunit beta: 113091800, 113091801, 113079625, 113079626, 113079627, 113080099, pdhb.
Step 3: [Dihydrolipoyllysine-residue acetyltransferase] S-acetyldihydrolipoyllysine <=> Acetyl-CoA + Enzyme N6-(dihydrolipoyl)lysine. Acetyl-CoA + Enzyme N6-(dihydrolipoyl)lysine <=> CoA + [Dihydrolipoyllysine-residue acetyltransferase] S-acetyldihydrolipoyllysine (R02569, EC 2.3.1.12). Catalysed by pyruvate dehydrogenase E2 component (dihydrolipoyllysine-residue acetyltransferase): 113038595, 113064301.
Alternative to steps 1-3: Pyruvate => Acetyl-CoA. Pyruvate + CoA + NAD+ <=> Acetyl-CoA + CO2 + NADH + H+ (R00209, EC 1.2.1.104). Catalysed by pyruvate dehydrogenase E1 component subunit alpha: 113066212, 113042466, 113048780, 113048782, 113091397; pyruvate dehydrogenase E1 component subunit beta: 113091800, 113091801, 113079625, 113079626, 113079627, 113080099, pdhb; dihydrolipoyl dehydrogenase: 113066987, dld (113043389); pyruvate dehydrogenase E2 component (dihydrolipoyllysine-residue acetyltransferase): 113038595, 113064301.
Step 4: Enzyme N6-(dihydrolipoyl)lysine <=> Enzyme N6-(lipoyl)lysine. Enzyme N6-(dihydrolipoyl)lysine + NAD+ <=> Enzyme N6-(lipoyl)lysine + NADH + H+ (R07618, EC 1.8.1.4). Catalysed by dihydrolipoyl dehydrogenase: 113066987, dld.

[Further reactions]
(S)-Malate <=> Pyruvate + CO2. (S)-Malate + NADP+ <=> Pyruvate + CO2 + NADPH + H+ (R00216, EC 1.1.1.40). Catalysed by malate dehydrogenase (oxaloacetate-decarboxylating)(NADP+): 113108156, 113108630, me1 (113116024), 113100081, 113100257, 113053102.
Oxaloacetate <=> (S)-Malate. (S)-Malate + NAD+ <=> Oxaloacetate + NADH + H+ (R00342, EC 1.1.1.37). Catalysed by malate dehydrogenase: 113044009, 113044118, mdh1ab (113117482), 113046895; malate dehydrogenase: 113054426, 113109942.
Phosphoenolpyruvate => Pyruvate. ATP + Pyruvate <=> ADP + Phosphoenolpyruvate (R00200, EC 2.7.1.40). Catalysed by pyruvate kinase: 113061389, 113066955, pkmb (113043467), 113115823, pklr (113059429), 113118068, 113118074.
Acetyl phosphate => Acetate. Acetyl phosphate + H2O <=> Acetate + Orthophosphate (R00317, EC 3.6.1.7). Catalysed by acylphosphatase: acyp2 (113078570), 113110728, acyp1 (113116946).
Acetyl-CoA => Acetate. Acetyl-CoA + H2O <=> CoA + Acetate (R00227, EC 3.1.2.1). Catalysed by acetyl-CoA hydrolase: acot12 (113054589).
Acetate <=> Acetyl adenylate. ATP + Acetate <=> Diphosphate + Acetyl adenylate (R00316, EC 6.2.1.1). Catalysed by acetyl-CoA synthetase: 113041125, 113075001, 113112558, 113092983, 113092985, 113045280, 113072450, 113073333, acss1 (113117432).
Acetyl adenylate <=> Acetyl-CoA. Acetyl adenylate + CoA <=> AMP + Acetyl-CoA (R00236, EC 6.2.1.1). Catalysed by acetyl-CoA synthetase: 113041125, 113075001, 113112558, 113092983, 113092985, 113045280, 113072450, 113073333, acss1.
Acetyl-CoA => Acetoacetyl-CoA. 2 Acetyl-CoA <=> CoA + Acetoacetyl-CoA (R00238, EC 2.3.1.9). Catalysed by acetyl-CoA C-acetyltransferase: 113054509, acat2 (113120792), 113062791, 113069601, 113110014.
(S)-Malate <=> Pyruvate. (S)-Malate + NAD+ <=> Pyruvate + CO2 + NADH + H+ (R00214, EC 1.1.1.38). Catalysed by malate dehydrogenase (oxaloacetate-decarboxylating): me2 (113067997), 113073127, 113073710.
Pyruvate => Oxaloacetate. ATP + Pyruvate + HCO3- <=> ADP + Orthophosphate + Oxaloacetate (R00344, EC 6.4.1.1). Catalysed by pyruvate carboxylase: pcxb (113106607), pcxa (113038514), 113064144.
Acetyl-CoA => Malonyl-CoA. ATP + Acetyl-CoA + HCO3- <=> ADP + Orthophosphate + Malonyl-CoA (R00742, EC 6.4.1.2). Catalysed by acetyl-CoA carboxylase / biotin carboxylase 2: 113048915, acacb (113096061); acetyl-CoA carboxylase / biotin carboxylase 1: 113049823, 113082494.
(R)-Lactate => Pyruvate. (R)-Lactate + 2 Ferricytochrome c <=> Pyruvate + 2 Ferrocytochrome c + 2 H+ (R00197, EC 1.1.2.4). Catalysed by D-lactate dehydrogenase (cytochrome): 113066792, 113043043.
Phosphoenolpyruvate => Pyruvate. Nucleoside triphosphate + Pyruvate <=> NDP + Phosphoenolpyruvate (R02320, EC 2.7.1.40). Catalysed by pyruvate kinase: 113061389, 113066955, pkmb, 113115823, pklr, 113118068, 113118074.
Oxaloacetate <=> Phosphoenolpyruvate. GTP + Oxaloacetate <=> GDP + Phosphoenolpyruvate + CO2 (R00431, EC 4.1.1.32). Catalysed by phosphoenolpyruvate carboxykinase (GTP): 113066092, 113042325, 113050105, 113081964.
Oxaloacetate <=> Phosphoenolpyruvate. ITP + Oxaloacetate <=> IDP + Phosphoenolpyruvate + CO2 (R00726, EC 4.1.1.32). Catalysed by phosphoenolpyruvate carboxykinase (GTP): 113066092, 113042325, 113050105, 113081964.
(S)-Malate <=> Fumarate. (S)-Malate <=> Fumarate + H2O (R01082, EC 4.2.1.2). Catalysed by fumarate hydratase, class II: fh (113055881), 113111359.
(S)-Lactate <=> Pyruvate. (S)-Lactate + NAD+ <=> Pyruvate + NADH + H+ (R00703, EC 1.1.1.27). Catalysed by L-lactate dehydrogenase: 113048028, 113048182, ldhbb (113066580), 113067301, ldha (113043598), 113063418, 113065294.
Ethanol <=> Acetaldehyde. Ethanol + NADP+ <=> Acetaldehyde + NADPH + H+ (R00746, EC 1.1.1.2). Catalysed by alcohol dehydrogenase (NADP+): akr1a1a (113078149), akr1a1b (113100807).
Acetaldehyde <=> Acetate. Acetaldehyde + NAD+ + H2O <=> Acetate + NADH + H+ (R00710, EC 1.2.1.3). Catalysed by aldehyde dehydrogenase (NAD+): aldh2.2 (113094266), aldh3a1 (113115132), aldh3a2a (113115133), aldh3a2b (113070070), 113038158, 113045885, 113047182, 113047186; aldehyde dehydrogenase family 9 member A1: 113107227, 113069931, aldh9a1b (113046048); aldehyde dehydrogenase family 7 member A1: aldh7a1 (113109506).
Ethanol <=> Acetaldehyde. Ethanol + NAD+ <=> Acetaldehyde + NADH + H+ (R00754, EC 1.1.1.1). Catalysed by S-(hydroxymethyl)glutathione dehydrogenase / alcohol dehydrogenase: 113112835, adh5l (113092923), 113092929, 113120144, 113114039, 113120552, 113057075, adh8b (113057076), 113072161, 113091091.
(R)-S-Lactoylglutathione => (R)-Lactate. (R)-S-Lactoylglutathione + H2O <=> Glutathione + (R)-Lactate (R01736, EC 3.1.2.6). Catalysed by hydroxyacylglutathione hydrolase: 113052100, 113046652.
(R)-Lactaldehyde <=> Methylglyoxal. (R)-Lactaldehyde + NAD+ <=> Methylglyoxal + NADH + H+ (R02527, EC 1.1.1.79). Catalysed by glyoxylate/hydroxypyruvate reductase: grhpr (113106768), grhpra (113114090), 113044217, 113080845, 113091094.
(R)-S-Lactoylglutathione <=> Methylglyoxal. (R)-S-Lactoylglutathione <=> Glutathione + Methylglyoxal (R02530, EC 4.4.1.5). Catalysed by lactoylglutathione lyase: 113092951, 113056651, 113072575.

[Compounds on the reference map, across all species]
Pyruvate; Acetyl-CoA; Acetate; Oxaloacetate; Succinate; Formate; Thiamin diphosphate; Phosphoenolpyruvate; Malonyl-CoA; Acetaldehyde; Fumarate; (S)-Malate; (S)-Lactate; Acetyl phosphate; (R)-Lactate; Acetoacetyl-CoA; (S)-Lactaldehyde; Ethanol; Methylglyoxal; (R)-Lactaldehyde; (R)-2-Hydroxybutane-1,2,4-tricarboxylate; (R)-2-Ethylmalate; alpha-Isopropylmalate; Acetylenedicarboxylate; (R)-S-Lactoylglutathione; 2-Hydroxyethylenedicarboxylate; 2-(alpha-Hydroxyethyl)thiamine diphosphate; Acetyl adenylate; 2-Propylmalate; Enzyme N6-(lipoyl)lysine; Enzyme N6-(dihydrolipoyl)lysine; [Dihydrolipoyllysine-residue acetyltransferase] S-acetyldihydrolipoyllysine

[Modules complete in this genome]
Pyruvate oxidation, pyruvate => acetyl-CoA (M00307)

[Related pathways]
Glycolysis / Gluconeogenesis; Citrate cycle (TCA cycle); Fatty acid biosynthesis; Alanine, aspartate and glutamate metabolism; Glycine, serine and threonine metabolism; Valine, leucine and isoleucine biosynthesis; Glyoxylate and dicarboxylate metabolism; Propanoate metabolism; Butanoate metabolism; Nicotinate and nicotinamide metabolism
